# Pantothenate and CoA biosynthesis - Methanobrevibacter ruminantium
KEGG pathway mru00770
Organism: Methanobrevibacter ruminantium (Prokaryotes > Archaea > Methanobacteriota > Methanobrevibacter)
Derived from the reference map by orthology, which does not show that the pathway is active here.
Class: Metabolism > Metabolism of cofactors and vitamins

Coenzyme A biosynthesis, archaea, 2-oxoisovalerate => 4-phosphopantoate => CoA (module M00914, partly present):
1) 3-Methyl-2-oxobutanoic acid => 2-Dehydropantoate. Reaction R01226. No gene is listed for this step.
2) 2-Dehydropantoate <=> (R)-Pantoate. (R)-Pantoate + NADP+ <=> 2-Dehydropantoate + NADPH + H+ (R02472, EC 1.1.1.169). Catalysed by 2-dehydropantoate 2-reductase: panE (mru_1320).
3) (R)-Pantoate => (R)-4-Phosphopantoate. ATP + (R)-Pantoate <=> ADP + (R)-4-Phosphopantoate (R09378, EC 2.7.1.169). Catalysed by pantoate kinase: coaA (mru_1010).
4) (R)-4-Phosphopantoate => D-4'-Phosphopantothenate. ATP + (R)-4-Phosphopantoate + beta-Alanine <=> AMP + Diphosphate + D-4'-Phosphopantothenate (R09379, EC 6.3.2.36). Catalysed by 4-phosphopantoate---beta-alanine ligase: panC (mru_1225).
5) D-4'-Phosphopantothenate => (R)-4'-Phosphopantothenoyl-L-cysteine. CTP + D-4'-Phosphopantothenate + L-Cysteine <=> CMP + Diphosphate + (R)-4'-Phosphopantothenoyl-L-cysteine (R04231, EC 6.3.2.5). Catalysed by phosphopantothenoylcysteine decarboxylase / phosphopantothenate---cysteine ligase: coaBC (mru_1989).
6) (R)-4'-Phosphopantothenoyl-L-cysteine => Pantetheine 4'-phosphate. (R)-4'-Phosphopantothenoyl-L-cysteine <=> Pantetheine 4'-phosphate + CO2 (R03269, EC 4.1.1.36). Catalysed by phosphopantothenoylcysteine decarboxylase / phosphopantothenate---cysteine ligase: coaBC.
7) Pantetheine 4'-phosphate <=> Dephospho-CoA. ATP + Pantetheine 4'-phosphate <=> Diphosphate + Dephospho-CoA (R03035, EC 2.7.7.3). Catalysed by pantetheine-phosphate adenylyltransferase: coaD (mru_0829).
8) Dephospho-CoA => CoA. GTP + Dephospho-CoA <=> GDP + CoA (R12608, EC 2.7.1.237). Catalysed by GTP-dependent dephospho-CoA kinase: mru_1479.

Further reactions:
- L-Valine <=> 3-Methyl-2-oxobutanoic acid. L-Valine + 2-Oxoglutarate <=> 3-Methyl-2-oxobutanoic acid + L-Glutamate (R01214, EC 2.6.1.42). Catalysed by branched-chain amino acid aminotransferase: ilvE (mru_2107).
- L-Aspartate => beta-Alanine. L-Aspartate <=> beta-Alanine + CO2 (R00489, EC 4.1.1.11). Catalysed by tyrosine decarboxylase / aspartate 1-decarboxylase: mfnA (mru_1896).
- CoA + Apo-[acyl-carrier protein] => Acyl-carrier protein + Adenosine 3',5'-bisphosphate. CoA + Apo-[acyl-carrier protein] <=> Adenosine 3',5'-bisphosphate + Acyl-carrier protein (R01625, EC 2.7.8.-). Catalysed by 4'-phosphopantetheinyl transferase: mru_0514.
- Pyruvate => (S)-2-Acetolactate. (S)-2-Acetolactate + CO2 <=> 2 Pyruvate (R00226, EC 2.2.1.6). Catalysed by acetolactate synthase I/II/III large subunit: ilvB2 (mru_2112), ilvB1 (mru_0410); acetolactate synthase I/III small subunit: ilvN (mru_2111).
- (S)-2-Acetolactate => (R)-2,3-Dihydroxy-3-methylbutanoate. (R)-2,3-Dihydroxy-3-methylbutanoate + NADP+ <=> (S)-2-Acetolactate + NADPH + H+ (R04439, EC 1.1.1.86). Catalysed by ketol-acid reductoisomerase: ilvC (mru_2110).
- (R)-2,3-Dihydroxy-3-methylbutanoate => 3-Methyl-2-oxobutanoic acid. (R)-2,3-Dihydroxy-3-methylbutanoate <=> 3-Methyl-2-oxobutanoic acid + H2O (R04441, EC 4.2.1.9). Catalysed by dihydroxy-acid dehydratase: ilvD (mru_2119).

Modules complete in this genome:
- Valine/isoleucine biosynthesis, pyruvate => valine / 2-oxobutanoate => isoleucine (M00019)
